Organism: Aneurinibacillus soli. Proteins placed by automatic annotation (unreviewed entries).

Sub-pathway: L-threonine from L-aspartate
Step 1 of 5: aspartate kinase (EC 2.7.2.4). Genes: ask (CB4_01910, A0A0U4WG94), yclM (CB4_02281, A0A0U4WHG8), lysC (CB4_01107, A0A0U5ASY6)
  L-aspartate + ATP = 4-phospho-L-aspartate + ADP [RHEA:23776]
Step 2 of 5: aspartate-semialdehyde dehydrogenase (EC 1.2.1.11). Genes: asd (CB4_01909, A0A0U5BC22)
  L-aspartate 4-semialdehyde + phosphate + NADP(+) = 4-phospho-L-aspartate + NADPH + H(+) [RHEA:24284]
Step 3 of 5: homoserine dehydrogenase (EC 1.1.1.3). Genes: hom_1 (CB4_01182, A0A0U5ATB0), hom_2 (CB4_02506, A0A0U5BBN8)
  L-homoserine + NADP(+) = L-aspartate 4-semialdehyde + NADPH + H(+) [RHEA:15761]
Step 4 of 5: homoserine kinase (EC 2.7.1.39). Genes: thrB (CB4_01184, A0A0U5B9X0)
  L-homoserine + ATP = O-phospho-L-homoserine + ADP + H(+) [RHEA:13985]
Step 5 of 5: threonine synthase (EC 4.2.3.1). Genes: thrC (CB4_01183, A0A0U5B5P8)
  O-phospho-L-homoserine + H2O = L-threonine + phosphate [RHEA:10840]

Pathway: L-threonine biosynthesis (amino-acid biosynthesis) in Aneurinibacillus soli.
